A KEGG organism pathway
Organism: Serratia surfactantfaciens (Prokaryotes > Bacteria > Enterobacteria > Serratia)
The steps and any description are KEGG's general ones. This genome's genes are matched to them by orthology.

## Reaction sequence 1
Step 1: Benzoate => (1R,6S)-1,6-Dihydroxycyclohexa-2,4-diene-1-carboxylate. Benzoate + NADH + H+ + Oxygen <=> (1R,6S)-1,6-Dihydroxycyclohexa-2,4-diene-1-carboxylate + NAD+ (R05621, EC 1.14.12.10). Catalysed by benzoate/toluate 1,2-dioxygenase subunit alpha: ATE40_011835; benzoate/toluate 1,2-dioxygenase subunit beta: ATE40_011840; benzoate/toluate 1,2-dioxygenase reductase component: ATE40_011845.
Step 2: (1R,6S)-1,6-Dihydroxycyclohexa-2,4-diene-1-carboxylate => Catechol. (1R,6S)-1,6-Dihydroxycyclohexa-2,4-diene-1-carboxylate + NAD+ <=> Catechol + NADH + CO2 + H+ (R00813, EC 1.3.1.25). Catalysed by dihydroxycyclohexadiene carboxylate dehydrogenase: benD (ATE40_011850).
Step 3: New starting compound: Toluate => cis-1,2-Dihydroxy-4-methylcyclohexa-3,5-diene-1-carboxylate. Toluate + Oxygen + NADH + H+ <=> cis-1,2-Dihydroxy-4-methylcyclohexa-3,5-diene-1-carboxylate + NAD+ (R05290, EC 1.14.12.-). Catalysed by benzoate/toluate 1,2-dioxygenase subunit alpha: ATE40_011835; benzoate/toluate 1,2-dioxygenase subunit beta: ATE40_011840; benzoate/toluate 1,2-dioxygenase reductase component: ATE40_011845.
Step 4: cis-1,2-Dihydroxy-4-methylcyclohexa-3,5-diene-1-carboxylate => 4-Methylcatechol. cis-1,2-Dihydroxy-4-methylcyclohexa-3,5-diene-1-carboxylate + NAD+ <=> 4-Methylcatechol + CO2 + NADH + H+ (R05292, EC 1.3.1.67). Catalysed by dihydroxycyclohexadiene carboxylate dehydrogenase: benD.
Step 5: New starting compound: o-Toluate => 1,2-Dihydroxy-6-methylcyclohexa-3,5-dienecarboxylate. o-Toluate + Oxygen + NADH + H+ <=> 1,2-Dihydroxy-6-methylcyclohexa-3,5-dienecarboxylate + NAD+ (R05428, EC 1.14.12.-). Catalysed by benzoate/toluate 1,2-dioxygenase subunit alpha: ATE40_011835; benzoate/toluate 1,2-dioxygenase subunit beta: ATE40_011840; benzoate/toluate 1,2-dioxygenase reductase component: ATE40_011845.
Step 6: 1,2-Dihydroxy-6-methylcyclohexa-3,5-dienecarboxylate => 2,3-Dihydroxytoluene. 1,2-Dihydroxy-6-methylcyclohexa-3,5-dienecarboxylate + NAD+ <=> 2,3-Dihydroxytoluene + NADH + CO2 + H+ (R05314, EC 1.3.1.68). Catalysed by dihydroxycyclohexadiene carboxylate dehydrogenase: benD.
Step 7: New starting compound: m-Methylbenzoate => 1,6-Dihydroxy-5-methylcyclohexa-2,4-dienecarboxylate. m-Methylbenzoate + NADH + Oxygen + H+ <=> 1,6-Dihydroxy-5-methylcyclohexa-2,4-dienecarboxylate + NAD+ (R05665, EC 1.14.12.-). Catalysed by benzoate/toluate 1,2-dioxygenase subunit alpha: ATE40_011835; benzoate/toluate 1,2-dioxygenase subunit beta: ATE40_011840; benzoate/toluate 1,2-dioxygenase reductase component: ATE40_011845.
Step 8: 1,6-Dihydroxy-5-methylcyclohexa-2,4-dienecarboxylate => 2,3-Dihydroxytoluene. 1,6-Dihydroxy-5-methylcyclohexa-2,4-dienecarboxylate + NAD+ <=> 2,3-Dihydroxytoluene + CO2 + NADH + H+ (R05309, EC 1.3.1.-). Catalysed by dihydroxycyclohexadiene carboxylate dehydrogenase: benD.

## Further reactions
- 2-Hydroxy-5-methyl-cis,cis-muconate <=> 2-Oxo-5-methyl-cis-muconate (R05389, EC 5.3.2.6). Catalysed by 4-oxalocrotonate tautomerase: ATE40_006845, ATE40_018565.
- Toluate => cis-1,2-Dihydroxy-4-methylcyclohexa-3,5-diene-1-carboxylate. Toluate + Oxygen + NADPH + H+ <=> cis-1,2-Dihydroxy-4-methylcyclohexa-3,5-diene-1-carboxylate + NADP+ (R05291, EC 1.14.12.-). Catalysed by benzoate/toluate 1,2-dioxygenase subunit alpha: ATE40_011835; benzoate/toluate 1,2-dioxygenase subunit beta: ATE40_011840; benzoate/toluate 1,2-dioxygenase reductase component: ATE40_011845.
- cis-1,2-Dihydroxy-4-methylcyclohexa-3,5-diene-1-carboxylate => 4-Methylcatechol. cis-1,2-Dihydroxy-4-methylcyclohexa-3,5-diene-1-carboxylate + NADP+ <=> 4-Methylcatechol + CO2 + NADPH + H+ (R05293, EC 1.3.1.67). Catalysed by dihydroxycyclohexadiene carboxylate dehydrogenase: benD.

## Compounds on the reference map, across all species
Pyruvate; Acetyl-CoA; Acetaldehyde; Propanoyl-CoA; Propanal; 2-Hydroxy-2,4-pentadienoate; Toluate; 2,3-Dihydroxytoluene; 4-Hydroxy-2-oxopentanoate; 2-Hydroxy-6-keto-2,4-heptadienoate; p-Cymene; p-Cumic alcohol; 4-Isopropylbenzaldehyde; p-Cumate; cis-2,3-Dihydroxy-2,3-dihydro-p-cumate; 2,3-Dihydroxy-p-cumate; 2-Hydroxy-3-carboxy-6-oxo-7-methylocta-2,4-dienoate; 2-Hydroxy-6-oxo-7-methylocta-2,4-dienoate; 1,6-Dihydroxy-5-methylcyclohexa-2,4-dienecarboxylate; cis-1,2-Dihydroxy-4-methylcyclohexa-3,5-diene-1-carboxylate; 4-Methylcatechol; 1,2-Dihydroxy-6-methylcyclohexa-3,5-dienecarboxylate; p-Xylene; 4-Methylbenzyl alcohol; p-Tolualdehyde; 2-Hydroxy-5-methyl-cis,cis-muconic semialdehyde; 4-Hydroxy-2-oxohexanoic acid; m-Xylene; 3-Methylbenzaldehyde; m-Methylbenzoate; o-Xylene; 2-Methylbenzyl alcohol; 2-Methylbenzaldehyde; o-Toluate; 3-Methylbenzyl alcohol; 2-Hydroxy-5-methyl-cis,cis-muconate; 2-Oxo-5-methyl-cis-muconate; 2-Hydroxy-cis-hex-2,4-dienoate

Name of this pathway: Xylene degradation - Serratia surfactantfaciens
KEGG pathway ssur00622
Class: Metabolism > Xenobiotics biodegradation and metabolism

## Modules complete in this genome
- Benzoate degradation, benzoate => catechol / methylbenzoate => methylcatechol (M00551)

## Related pathways
- Glycolysis / Gluconeogenesis; Citrate cycle (TCA cycle); Toluene degradation; Propanoate metabolism
